# Propanoate metabolism - Frankliniella occidentalis (western flower thrips)
KEGG pathway foc00640
Organism: Frankliniella occidentalis (western flower thrips) (Eukaryotes > Animals > Insects > other Insecta)
Projected from a reference pathway through KEGG orthologs, so not all of it need apply to this organism.
Class: Metabolism > Carbohydrate metabolism

Malonate semialdehyde pathway, propanoyl-CoA => acetyl-CoA (module M00013, partly present)
1. Propanoyl-CoA <=> Propenoyl-CoA. Electron-transferring flavoprotein + Propanoyl-CoA <=> Reduced electron-transferring flavoprotein + Propenoyl-CoA (R04432, EC 1.3.8.1). Catalysed by butyryl-CoA dehydrogenase: 113209539, 127749530. Alternatively: Propanoyl-CoA + Oxygen <=> Propenoyl-CoA + Hydrogen peroxide (R12356, EC 1.3.3.6). Catalysed by acyl-CoA oxidase: 113204836, 113206674, 113209657.
2. Propenoyl-CoA <=> 3-Hydroxypropionyl-CoA. 3-Hydroxypropionyl-CoA <=> Propenoyl-CoA + H2O (R03045, EC 4.2.1.17). Catalysed by enoyl-CoA hydratase: Echs1 (113205409); enoyl-CoA hydratase / long-chain 3-hydroxyacyl-CoA dehydrogenase: Mtpalpha (113206808).
3. 3-Hydroxypropionyl-CoA => 3-Hydroxypropanoate. 3-Hydroxypropanoate + CoA <=> 3-Hydroxypropionyl-CoA + H2O (R03158, EC 3.1.2.4). Catalysed by 3-hydroxyisobutyryl-CoA hydrolase: Hibch (113214197).
4. 3-Hydroxypropanoate <=> 3-Oxopropanoate. Reaction R01608. No gene is listed for this step.
5. 3-Oxopropanoate => Acetyl-CoA. 3-Oxopropanoate + CoA + NAD+ <=> Acetyl-CoA + CO2 + NADH + H+ (R00705, EC 1.2.1.18, 1.2.1.27). Catalysed by malonate-semialdehyde dehydrogenase (acetylating) / methylmalonate-semialdehyde dehydrogenase: 113205238. Alternatively: 3-Oxopropanoate + CoA + NADP+ <=> Acetyl-CoA + CO2 + NADPH + H+ (R00706, EC 1.2.1.18). Catalysed by malonate-semialdehyde dehydrogenase (acetylating) / methylmalonate-semialdehyde dehydrogenase: 113205238.

Further reactions
* Propanoyl-CoA <=> Propionyladenylate. Propionyladenylate + CoA <=> AMP + Propanoyl-CoA (R00926, EC 6.2.1.1, 6.2.1.17). Catalysed by acetyl-CoA synthetase: AcCoAS (113215271); propionyl-CoA synthetase: 113209004.
* Propionyladenylate <=> Propanoate. ATP + Propanoate <=> Diphosphate + Propionyladenylate (R01354, EC 6.2.1.1, 6.2.1.17). Catalysed by acetyl-CoA synthetase: AcCoAS; propionyl-CoA synthetase: 113209004.
* Thiamin diphosphate + 2-Oxobutanoate => 2-(alpha-Hydroxypropyl)thiamine diphosphate. 2-Oxobutanoate + Thiamin diphosphate <=> 2-(alpha-Hydroxypropyl)thiamine diphosphate + CO2 (R10996, EC 1.2.4.4). Catalysed by 2-oxoisovalerate dehydrogenase E1 component subunit alpha: BckdhA (113207537); 2-oxoisovalerate dehydrogenase E1 component subunit beta: BckdhB (113211315).
* 2-(alpha-Hydroxypropyl)thiamine diphosphate + Enzyme N6-(lipoyl)lysine <=> Enzyme N6-(S-propyldihydrolipoyl)lysine + Thiamin diphosphate (R10997, EC 1.2.4.4). Catalysed by 2-oxoisovalerate dehydrogenase E1 component subunit alpha: BckdhA; 2-oxoisovalerate dehydrogenase E1 component subunit beta: BckdhB.
* Enzyme N6-(dihydrolipoyl)lysine => Enzyme N6-(lipoyl)lysine. Enzyme N6-(dihydrolipoyl)lysine + NAD+ <=> Enzyme N6-(lipoyl)lysine + NADH + H+ (R07618, EC 1.8.1.4). Catalysed by dihydrolipoyl dehydrogenase: 113213499.
* beta-Alanine <=> 3-Oxopropanoate. beta-Alanine + 2-Oxoglutarate <=> 3-Oxopropanoate + L-Glutamate (R00908, EC 2.6.1.19). Catalysed by 4-aminobutyrate aminotransferase / (S)-3-amino-2-methylpropionate transaminase: Gabat (113205046).
* Acetyl-CoA => Malonyl-CoA. ATP + Acetyl-CoA + HCO3- <=> ADP + Orthophosphate + Malonyl-CoA (R00742, EC 6.4.1.2). Catalysed by acetyl-CoA carboxylase / biotin carboxylase 1: ACC (113213728).
* Malonyl-CoA => Acetyl-CoA. Malonyl-CoA <=> Acetyl-CoA + CO2 (R00233, EC 4.1.1.9). Catalysed by malonyl-CoA decarboxylase: 113205267.
* (S)-Methylmalonyl-CoA => Propanoyl-CoA. (S)-Methylmalonyl-CoA <=> Propanoyl-CoA + CO2 (R00923, EC 4.1.1.-). Catalysed by ethylmalonyl-CoA/methylmalonyl-CoA decarboxylase: 113212778.
* (S)-Methylmalonate semialdehyde => Propanoyl-CoA. (S)-Methylmalonate semialdehyde + CoA + NAD+ <=> Propanoyl-CoA + CO2 + NADH + H+ (R00935, EC 1.2.1.27). Catalysed by malonate-semialdehyde dehydrogenase (acetylating) / methylmalonate-semialdehyde dehydrogenase: 113205238.
* Succinate <=> Succinyl-CoA. GTP + Succinate + CoA <=> GDP + Orthophosphate + Succinyl-CoA (R00432, EC 6.2.1.4). Catalysed by succinyl-CoA synthetase alpha subunit: Scsalpha1 (113205291); succinyl-CoA synthetase beta subunit: ScsbetaA (113205147), ScsbetaG (113212057).
* 2-Hydroxybutanoic acid <=> 2-Oxobutanoate. 2-Hydroxybutanoic acid + NAD+ <=> 2-Oxobutanoate + NADH + H+ (R01000, EC 1.1.1.27). Catalysed by L-lactate dehydrogenase: 113216680.
